Butanoate metabolism - Weissella coleopterorum
KEGG pathway wco00650
Organism: Weissella coleopterorum (Prokaryotes > Bacteria > Bacilli > Weissella)
The steps and any description are KEGG's general ones. This genome's genes are matched to them by orthology.
Class: Metabolism > Carbohydrate metabolism

[Reactions]
Acetyl-CoA <=> Acetoacetyl-CoA. 2 Acetyl-CoA <=> CoA + Acetoacetyl-CoA (R00238, EC 2.3.1.9). Catalysed by acetyl-CoA C-acetyltransferase: G7084_05240.
Acetoacetyl-CoA + Acetyl-CoA => (S)-3-Hydroxy-3-methylglutaryl-CoA. (S)-3-Hydroxy-3-methylglutaryl-CoA + CoA <=> Acetyl-CoA + H2O + Acetoacetyl-CoA (R01978, EC 2.3.3.10). Catalysed by hydroxymethylglutaryl-CoA synthase: G7084_06160.
(R)-Acetoin <=> (R,R)-Butane-2,3-diol. (R,R)-Butane-2,3-diol + NAD+ <=> (R)-Acetoin + NADH + H+ (R02946, EC 1.1.1.4). Catalysed by meso-butanediol dehydrogenase / (S,S)-butanediol dehydrogenase / diacetyl reductase: G7084_02730.
Diacetyl => (R)-Acetoin. (R)-Acetoin + NAD+ <=> Diacetyl + NADH + H+ (R02855, EC 1.1.1.303). Catalysed by meso-butanediol dehydrogenase / (S,S)-butanediol dehydrogenase / diacetyl reductase: G7084_02730.
Diacetyl => (S)-Acetoin. Diacetyl + NADH + H+ <=> (S)-Acetoin + NAD+ (R09078, EC 1.1.1.304). Catalysed by meso-butanediol dehydrogenase / (S,S)-butanediol dehydrogenase / diacetyl reductase: G7084_02730.
(S)-Acetoin <=> (S,S)-Butane-2,3-diol. (S,S)-Butane-2,3-diol + NAD+ <=> (S)-Acetoin + NADH + H+ (R03707, EC 1.1.1.76). Catalysed by meso-butanediol dehydrogenase / (S,S)-butanediol dehydrogenase / diacetyl reductase: G7084_02730.
Butanal => Butanoyl-CoA. Butanal + CoA + NAD+ <=> Butanoyl-CoA + NADH + H+ (R01172, EC 1.2.1.10). Catalysed by acetaldehyde dehydrogenase / alcohol dehydrogenase: adhE (G7084_07930).
meso-2,3-Butanediol <=> (R)-Acetoin. meso-2,3-Butanediol + NAD+ <=> (R)-Acetoin + NADH + H+ (R10505, EC 1.1.1.-). Catalysed by meso-butanediol dehydrogenase / (S,S)-butanediol dehydrogenase / diacetyl reductase: G7084_02730.
